MapMan bin: Phytohormone action > signalling peptides > NCRP (non-cysteine-rich-peptide) category > DVL/ROT-peptide activity > DVL/RTFL-precursor polypeptide
Species: Zea mays
Database: MapMan bin assignment (PLAZA 5.0)
Identifier: 11.10.1.6.1
Parent bin: Phytohormone action > signalling peptides > NCRP (non-cysteine-rich-peptide) category > DVL/ROT-peptide activity

Genes assigned to this bin (8):
- LOC100193795 (uncharacterized LOC100193795)
- LOC100275904 (ROTUNDIFOLIA like 12)
- LOC100277232 (uncharacterized LOC100277232)
- Zm00001eb122380
- Zm00001eb136340
- Zm00001eb294730
- Zm00001eb355880
- Zm00001eb367930
